Purine metabolism in Chryseobacterium bernardetii
Subsystem of 1241978.5 (emmamglass/ProbioticsAndWomensHealth), a genome-scale metabolic model of Chryseobacterium bernardetii. It holds 85 reactions and 111 genes.
The model file names no subsystems; reactions are grouped by the subsystem or pathway that their identifiers have in BiGG, VMH, KEGG or MetaCyc, so a group may be only a fragment of its pathway.
Gene identifiers with a prefix, such as kdi:Krodi_0287, appear to be sequence matches in KEGG and can belong to other species.

reaction | equation | compartment | EC | gene rule | PMID
Bis(5'-Adenosyl)-Triphosphatase | ApppA + H2O => ADP + AMP + H+ | cytosol | 3.6.1.29 | kdi:Krodi_0287 | -
5-carboxyamino-1-(5-phospho-D-ribosyl)imidazole carboxymutase | 5'-Phosphoribosyl-4-carboxy-5-aminoimidazole => 5-phosphoribosyl-5-carboxyaminoimidazole + H+ | cytosol | 5.4.99.18 | cben:EG339_22760 | -
Deoxyguanosine:orthophosphate ribosyltransferase | Guanine + deoxyribose-1-phosphate => Deoxyguanosine + Phosphate | cytosol | 2.4.2.1, 2.4.2.4 | cben:EG339_02230 or cben:EG339_09540 | -
dGTP triphosphohydrolase | H2O + dGTP <=> Triphosphate + Deoxyguanosine + H+ | cytosol | 3.1.5.1 | cben:EG339_20205 or roh:FIU89_10615 | -
Deoxyinosine:orthophosphate ribosyltransferase | HYXN + deoxyribose-1-phosphate => Deoxyinosine + Phosphate | cytosol | 2.4.2.1, 2.4.2.4 | cben:EG339_02230 or cben:EG339_09540 | -
Adenylate Cyclase, Nucleus | ATP => cAMP + PPi + H+ | cytosol | 4.6.1.1 | dfe:Dfer_0962 or scn:Solca_2394 or ter:Tery_3412 or asx:CDL62_07595 or cyc:PCC7424_5004 or scu:SCE1572_30115 or msl:Msil_1887 or aalg:AREALGSMS7_02191 or arp:NIES39_E02730 or pagh:NIES204_15060 or lvn:BWR22_08240 or fse:DI487_15820 or cmr:Cycma_3864 or lfs:HFV01_24045 or lbo:LBWT_16550 or marb:CJ263_19585 or run:DR864_12115 or pser:ABRG53_f005 or camu:CA2015_3809 or same:SAMCFNEI73_pA0217 or rsi:Runsl_2787 or rhl:LPU83_pLPU83d0820 or mtt:Ftrac_1305 or dori:FH5T_13955 or mgel:G5B37_01535 | -
Adenosine 3',5'-Phosphate 5'-Nucleotidohydrolase, Nucleus | H2O + cAMP => AMP + H+ | cytosol | 3.1.4.17, 3.1.4.53 | nbv:T478_0418 or lcp:LC55x_3264 or cpi:Cpin_4352 or fsy:FsymDg_3445 or ccoh:SAMEA4530647_0482 | -
Guanylate Cyclase, Nucleus | GTP => cGMP + PPi + H+ | cytosol | 4.6.1.1, 4.6.1.2 | dfe:Dfer_0962 or scn:Solca_2394 or ter:Tery_3412 or asx:CDL62_07595 or cyc:PCC7424_5004 or scu:SCE1572_30115 or msl:Msil_1887 or aalg:AREALGSMS7_02191 or arp:NIES39_E02730 or pagh:NIES204_15060 or lvn:BWR22_08240 or fse:DI487_15820 or cmr:Cycma_3864 or lfs:HFV01_24045 or lbo:LBWT_16550 or marb:CJ263_19585 or run:DR864_12115 or pser:ABRG53_f005 or camu:CA2015_3809 or same:SAMCFNEI73_pA0217 or rsi:Runsl_2787 or rhl:LPU83_pLPU83d0820 or mtt:Ftrac_1305 or dori:FH5T_13955 or mgel:G5B37_01535 | -
Guanosine 3',5'-Cyclic Phosphate 5'-Nucleotidohydrolase, Nucleus | H2O + cGMP <=> H+ + GMP | cytosol | 3.1.4.17, 3.1.4.35 | cpi:Cpin_4352 | -
5'-AMP nucleotidase | GMP + H2O <=> Phosphate + Guanosine | cytosol | 3.1.3.5 | gee:GM3708_2048 or vne:CFK40_00060 or mhos:CXR34_10100 or cben:EG339_09850 or rai:RA0C_0648 or cben:EG339_05605 or grc:GI584_21575 or cts:Ctha_0342 | -
Guanylate Kinase | ATP + H+ + GMP <=> ADP + GDP | cytosol | 2.7.4.8 | cben:EG339_00975 | -
Inosine-5'-Phosphate:Nadp+ Oxidoreductase (Aminating) | NADPH + 2 H+ + GMP => NADP + NH3 + IMP | cytosol | 1.6.6.8, 1.7.1.7 | cben:EG339_05585 | -
5'-AMP nucleotidase | IMP + H2O <=> Phosphate + Inosine | cytosol | 3.1.3.5, 3.1.3.99 | gee:GM3708_2048 or vne:CFK40_00060 or mhos:CXR34_10100 or cben:EG339_09850 or rai:RA0C_0648 or cben:EG339_05605 or grc:GI584_21575 or cts:Ctha_0342 | -
Adenosine Deaminase | H2O + H+ + Adenosine <=> NH3 + Inosine | cytosol | 3.5.4.4 | cben:EG339_21790 | -
ADENYLOSUCCINATE-SYNTHASE-RXN | GTP + L-Aspartate + IMP => Phosphate + GDP + 2 H+ + Adenylosuccinate | cytosol | 6.3.4.4 | cben:EG339_05415 or cben:EG339_11820 or cben:EG339_03165 | -
6-N-(1,2-dicarboxyethyl)AMP AMP-lyase | Adenylosuccinate <=> AMP + Fumarate | cytosol | 4.3.2.2 | carh:EGY05_12350 | -
6-N-(1,2-Dicarboxyethyl)Amp Amp-Lyase | SAICAR <=> AICAR + Fumarate | cytosol | 4.3.2.2 | carh:EGY05_12350 | -
10-Formyltetrahydrofolate:5'-phosphoribosyl-5-amino-4- | 10-Formyltetrahydrofolate + AICAR <=> FAICAR + Tetrahydrofolate | cytosol | 2.1.2.3 | cben:EG339_14630 | -
Phosphoribosylglycinamide Formyltransferase | 10-Formyltetrahydrofolate + GAR <=> H+ + Tetrahydrofolate + N-Formyl-GAR | cytosol | 2.1.2.2 | cben:EG339_14625 | -
Phosphoribosylformylglycinamidine Synthase | H2O + ATP + L-Glutamine + N-Formyl-GAR => ADP + Phosphate + L-Glutamate + H+ + 5'-Phosphoribosylformylglycinamidine | cytosol | 6.3.5.3 | cben:EG339_20570 | -
Phosphoribosylformylglycinamidine Cyclo-Ligase | 5'-Phosphoribosylformylglycinamidine + ATP <=> AIR + ADP + Phosphate + H+ | cytosol | 6.3.3.1 | bpro:PMF13cell1_05378 or cben:EG339_14620 | -
5-Amino-1-(5-Phospho-D-Ribosyl)Imidazole:Carbon-Dioxide Ligase (Adp-Forming) | ATP + H2CO3 + AIR => 5-phosphoribosyl-5-carboxyaminoimidazole + ADP + Phosphate + 2 H+ | cytosol | 6.3.4.18 | cben:EG339_22795 | -
IMP 1,2-hydrolase (decyclizing) | FAICAR => H2O + IMP | cytosol | 2.1.2.3, 3.5.4.10 | cben:EG339_14630 | -
IMP dehydrogenase | H2O + NAD + IMP <=> NADH + H+ + XMP | cytosol | 1.1.1.205 | ser:SERP0069 or cben:EG339_03660 | -
Xanthosine 5'-Phosphate Phosphohydrolase | XMP + H2O => Phosphate + Xanthosine | cytosol | 3.1.3.5 | gee:GM3708_2048 or vne:CFK40_00060 or mhos:CXR34_10100 or cben:EG339_09850 or rai:RA0C_0648 or cben:EG339_05605 or grc:GI584_21575 or cts:Ctha_0342 | -
Gmp Synthetase | ATP + NH3 + XMP => PPi + AMP + 3 H+ + GMP | cytosol | 6.3.4.1, 6.3.5.2 | cben:EG339_14640 | -
GMP synthase | H2O + ATP + L-Glutamine + XMP => PPi + AMP + L-Glutamate + 3 H+ + GMP | cytosol | 6.3.5.2 | cben:EG339_14640 | -
2',3'-Cyclic GMP 3'-nucleotidohydrolase | 2',3'-Cyclic GMP + H2O <=> Gp + H+ | cytosol | 3.1.4.16 | gee:GM3708_2048 or vne:CFK40_00060 or grc:GI584_21575 or cts:Ctha_0342 | -
3'-nucleotidase (GMP) | H2O + Gp => Phosphate + Guanosine | cytosol | 3.1.3.6 | gee:GM3708_2048 or vne:CFK40_00060 or grc:GI584_21575 or cts:Ctha_0342 | -
2',3'-Cyclic AMP 3'-nucleotidohydrolase | 2',3'-Cyclic AMP + H2O <=> 3'-AMP + H+ | cytosol | 3.1.4.16 | gee:GM3708_2048 or vne:CFK40_00060 or grc:GI584_21575 or cts:Ctha_0342 | -
3'-Adenosine monophosphate phosphohydrolase | H2O + 3'-AMP => Phosphate + Adenosine | cytosol | 3.1.3.6 | gee:GM3708_2048 or vne:CFK40_00060 or grc:GI584_21575 or cts:Ctha_0342 | -
Purine Nucleoside Phosphorylase | Adenosine + Phosphate <=> Adenine + Ribose 1-phosphate | cytosol | 2.4.2.1 | cben:EG339_02230 or cben:EG339_09540 | -
Deoxyadenosine:orthophosphate ribosyltransferase | Adenine + deoxyribose-1-phosphate => Deoxyadenosine + Phosphate | cytosol | 2.4.2.1 | cben:EG339_02230 or cben:EG339_09540 | -
ATP:deoxyadenosine 5'-phosphotransferase | ATP + Deoxyadenosine <=> ADP + H+ + dAMP | cytosol | 2.7.1.76 | cben:EG339_20640 | -
2'-Deoxyadenosine 5'-monophosphate phosphohydrolase | dAMP + H2O => Phosphate + Deoxyadenosine | cytosol | 3.1.3.5 | gee:GM3708_2048 or vne:CFK40_00060 or mhos:CXR34_10100 or cben:EG339_09850 or rai:RA0C_0648 or cben:EG339_05605 or grc:GI584_21575 or cts:Ctha_0342 | -
Atp:Damp Phosphotransferase | ATP + H+ + dAMP <=> ADP + dADP | cytosol | 2.7.4.11, 2.7.4.3 | cben:EG339_11790 | -
2'-Deoxyadenosine 5'-diphosphate:oxidized-thioredoxin | ADP + trdrd <=> dADP + H2O + trdox | cytosol | 1.17.4.1 | chz:CHSO_4016 or cben:EG339_00075 | -
Dadp Phosphotransferase | ATP + dADP <=> ADP + dATP | cytosol | 2.7.4.6 | cio:CEQ15_04725 | -
dATP:pyruvate 2-O-phosphotransferase | Phosphoenolpyruvate + H+ + dADP <=> Pyruvate + dATP | cytosol | 2.7.1.40 | cben:EG339_03020 | -
GTP:pyruvate 2-O-phosphotransferase | GDP + Phosphoenolpyruvate + H+ <=> Pyruvate + GTP | cytosol | 2.7.1.40 | cben:EG339_03020 | -
dATP:pyruvate O2-phosphotransferase | Phosphoenolpyruvate + H+ + dGDP <=> Pyruvate + dGTP | cytosol | 2.7.1.40 | cben:EG339_03020 | -
2'-Deoxyguanosine 5'-triphosphate diphosphohydrolase | dGTP + H2O => PPi + 2 H+ + dGMP | cytosol | 3.6.1.-, 3.6.1.19 | pbq:C3V37_07720 or cben:EG339_09210 or cben:EG339_13745 | -
2'-Deoxyguanosine 5'-monophosphate phosphohydrolase | dGMP + H2O => Phosphate + Deoxyguanosine | cytosol | 3.1.3.5 | gee:GM3708_2048 or vne:CFK40_00060 or mhos:CXR34_10100 or cben:EG339_09850 or rai:RA0C_0648 or cben:EG339_05605 or grc:GI584_21575 or cts:Ctha_0342 | -
Dgmp Phosphotransferase | ATP + H+ + dGMP <=> ADP + dGDP | cytosol | 2.7.4.12, 2.7.4.8 | cben:EG339_00975 | -
2'-Deoxyguanosine 5'-diphosphate:oxidized-thioredoxin | GDP + trdrd <=> dGDP + H2O + trdox | cytosol | 1.17.4.1 | chz:CHSO_4016 or cben:EG339_00075 | -
Dgdp Phosphotransferase | ATP + dGDP <=> ADP + dGTP | cytosol | 2.7.4.6 | cio:CEQ15_04725 | -
ADENPRIBOSYLTRAN-RXN | PRPP + Adenine => PPi + AMP + H+ | cytosol | 2.4.2.7, 2.4.2.8 | cben:EG339_06290 or cben:EG339_11795 | -
Amp Phosphoribohydrolase | H2O + AMP <=> alpha-D-Ribose 5-phosphate + Adenine | cytosol | 3.2.2.4 | cov:EKO29_08565 | -
Inosine:Phosphate Alpha-D-Ribosyltransferase | HYXN + Ribose 1-phosphate => Inosine + Phosphate | cytosol | 2.4.2.1, 2.4.2.15 | cben:EG339_02230 or cben:EG339_09540 | -
Xanthosine:Orthophosphate Ribosyltransferase | XAN + Ribose 1-phosphate => Xanthosine + Phosphate | cytosol | 2.4.2.-, 2.4.2.1 | cben:EG339_02230 or cben:EG339_09540 | -
Purine Nucleoside Phosphorylase | Guanine + Ribose 1-phosphate => Guanosine + Phosphate | cytosol | 2.4.2.1, 2.4.2.15 | cben:EG339_02230 or cben:EG339_09540 | -
ADENOSINE-KINASE-RXN | ATP + Adenosine => ADP + AMP + H+ | cytosol | 2.7.1.20, 2.7.1.74 | cben:EG339_20640 | -
5'-Nucleotidase | H2O + AMP => Phosphate + Adenosine | cytosol | 3.1.3.5 | gee:GM3708_2048 or vne:CFK40_00060 or mhos:CXR34_10100 or cben:EG339_09850 or rai:RA0C_0648 or cben:EG339_05605 or grc:GI584_21575 or cts:Ctha_0342 | -
XTP pyrophosphohydrolase | XTP + H2O => PPi + 2 H+ + XMP | cytosol | 3.6.1.-, 3.6.1.19, 3.6.1.66 | pbq:C3V37_07720 or cben:EG339_09210 or cben:EG339_13745 | -
GTP diphosphohydrolase (diphosphate-forming) | H2O + GTP => PPi + 2 H+ + GMP | cytosol | 3.6.1.19, 3.6.1.8 | pbq:C3V37_07720 or cben:EG339_09210 or cben:EG339_13745 | -
Sulfate Adenylyltransferase | APS + PPi => Sulfate + ATP | cytosol | 2.7.7.4 | fsu:Fisuc_0147 or bsym:CIT39_26695 or cben:EG339_18360 or rpe:RPE_1761 or cben:EG339_18355 or fer:FNB15_04195 or xau:Xaut_1400 or dex:HWD60_19045 | -
Adp-Ribose Pyrophosphatase | ADPribose + H2O => AMP + 2 H+ + ribose-5-phosphate | cytosol | 3.6.1.-, 3.6.1.13, 3.6.1.21 | rle:RL1593 or hals:D7D81_14085 | -
3.6.4.9-RXN | H2O + ATP => ADP + Phosphate + H+ | cytosol | 3.6.1.15, 3.6.1.3, 3.6.1.5 | slt:Slit_1868 or saf:SULAZ_1426 or mef:MSWH1_2273 or cben:EG339_04355 or sbag:UW38_C0001G1133 or marn:LN42_03245 or aoe:Clos_1066 or cbae:COR50_00485 or cben:EG339_16760 or cben:EG339_12470 or cben:EG339_12445 or bon:A361_18275 | -
Diphosphate 5-Phospho-Alpha-D-Ribosyltransferase | PRPP + Guanine => PPi + H+ + GMP | cytosol | 2.4.2.22, 2.4.2.7, 2.4.2.8 | cben:EG339_06290 or cben:EG339_11795 | -
1-(5'-Phosphoribosyl)-5-Amino-4-Imidazolecarboxamide:Pyrophosphate Phosphoribosyltransferase | 5-Amino-4-imidazolecarboxyamide + PRPP => AICAR + PPi + H+ | cytosol | 2.4.2.7 | cben:EG339_06290 | -
Allantoinase | (S)-(+)-allantoin + H2O => H+ + Allantoate | cytosol | 3.5.2.5 | psya:AOT82_210 or tht:E2K93_09355 | -
Allantoate deiminase | Allantoate + H2O + 2 H+ <=> Ureidoglycine + CO2 + NH3 | cytosol | 3.5.3.9 | hhd:HBHAL_4340 | -
APS:ATP adenylyltransferase | ATP + APS => AppppA + Sulfate + H+ | cytosol | 2.7.7.53 | dma:DMR_24830 or mdu:MDUV_43190 | -
Bis(5'-Nucleosyl)-Tetraphosphatase (Symmetrical) | H2O + AppppA <=> 2 ADP | cytosol | 3.6.1.41 | sok:D0B54_19710 or nma:NMA0860 | -
P1,P4-Bis(5'-Adenosyl)-Tetraphosphate Adenylohydrolase | H2O + AppppA <=> ATP + AMP + H+ | cytosol | 3.6.1.17, 3.6.1.61 | tos:Theos_0154 | -
ADP:ATP adenylyltransferase | ATP + ADP => Phosphate + H+ + AppppA | cytosol | 2.7.7.53 | dma:DMR_24830 or mdu:MDUV_43190 | -
Adenylokinase | ATP + AMP + H+ <=> 2 ADP | cytosol | 2.7.4.3 | cben:EG339_11790 | -
Gtp Diphosphokinase | ATP + GTP <=> Guanosine 5'-triphosphate,3'-diphosphate + AMP + 2 H+ | cytosol | 2.7.6.5 | cben:EG339_14840 or ajn:BVL33_10365 | -
Guanosine-5'-Triphosphate,3'-Diphosphate Pyrophosphatase | H2O + Guanosine 5'-triphosphate,3'-diphosphate => Phosphate + H+ + Guanosine 3',5'-bis(diphosphate) | cytosol | 3.6.1.11, 3.6.1.40 | cben:EG339_23980 | -
Guanosine-3',5'-bis(diphosphate) 3'-pyrophosphohydrolase | Guanosine 3',5'-bis(diphosphate) + H2O => PPi + GDP | cytosol | 3.1.7.2 | cben:EG339_14840 or ajn:BVL33_10365 | -
Glutamine Ribosylpyrophosphate 5-Phosphate Amidotransferase | H2O + L-Glutamine + PRPP => 5-Phosphoribosylamine + PPi + L-Glutamate + H+ | cytosol | 2.4.2.14 | cben:EG339_17860 | -
Phosphoribosylglycinamide Synthetase | ATP + Glycine + 5-Phosphoribosylamine => ADP + Phosphate + H+ + GAR | cytosol | 6.3.4.13 | cben:EG339_14635 | -
Adenylylsulfate Kinase | ATP + APS <=> ADP + 3-phosphoadenylylsulfate + H+ | cytosol | 2.7.1.25 | bsym:CIT39_26695 or rpe:RPE_1761 or fer:FNB15_04195 or xau:Xaut_1400 or dex:HWD60_19045 | -
ATP:IDP phosphotransferase | ATP + IDP <=> ADP + ITP | cytosol | 2.7.4.6 | cio:CEQ15_04725 | -
Inosine 5'-triphosphate pyrophosphohydrolase | ITP + H2O => PPi + 2 H+ + IMP | cytosol | 3.6.1.-, 3.6.1.19, 3.6.1.8 | pbq:C3V37_07720 or cben:EG339_09210 or cben:EG339_13745 | -
ATP:ADP phosphatransferase | => | several | - | cio:CEQ15_04725 | - Closed in the default model.
Gdp Phosphotransferase | ATP + GDP <=> ADP + GTP | cytosol | 2.7.4.6 | cio:CEQ15_04725 | -
Atp:Didp Phosphotransferase | dIDP + ATP <=> dITP + ADP | cytosol | 2.7.4.6 | cio:CEQ15_04725 | -
2'-Deoxyinosine-5'-triphosphate pyrophosphohydrolase | dITP + H2O => dIMP + PPi + 2 H+ | cytosol | 3.6.1.-, 3.6.1.19 | pbq:C3V37_07720 or cben:EG339_09210 or cben:EG339_13745 | -
Hypoxanthine Phosphoribosyltransferase | PRPP + HYXN => PPi + H+ + IMP | cytosol | 2.4.2.8 | cben:EG339_11795 | -
Phosphoribosylaminoimidazole-Succinocarboxamide Synthetase | ATP + L-Aspartate + 5'-Phosphoribosyl-4-carboxy-5-aminoimidazole => ADP + Phosphate + 2 H+ + SAICAR | cytosol | 6.3.2.6 | chz:CHSO_2535 | -
Hypoxanthine:Nad+ Oxidoreductase | H2O + NAD + HYXN <=> NADH + H+ + XAN | cytosol | 1.17.1.4 | fgi:OP10G_0674 | -
Xmp:Pyrophosphate Phosphoribosyltransferase | PRPP + XAN => PPi + H+ + XMP | cytosol | 2.4.2.22, 2.4.2.8 | cben:EG339_11795 | -
Xanthine Dehydrogenase | H2O + NAD + XAN <=> NADH + H+ + Urate | cytosol | 1.1.1.204, 1.17.1.4 | fgi:OP10G_0674 | -
Urate,Nadh:Oxygen Oxidoreductase (5-Hydroxyisourate Forming) | Urate + NADH + O2 + H+ => 5-Hydroxyisourate + H2O + NAD | cytosol | 1.14.13.113 | kgy:EHF36_08190 or bfd:NCTC4823_00228 | -